Oxidative phosphorylation in Segniliparus rotundus DSM 44985

Class: Energy metabolism. Proteins placed by automatic annotation (unreviewed entries).

Member: cytochrome-c oxidase (EC 7.1.1.9). Genes: Srot_1366 (D6Z7A0)
  4 Fe(II)-[cytochrome c] + O2 + 8 H(+)(in) = 4 Fe(III)-[cytochrome c] + 2 H2O + 4 H(+)(out) [RHEA:11436]
